Organism: Spirodela polyrhiza
Source: MapMan bin assignment (MapMan store resource 545)

Genes assigned to this bin (2):
- spipo18g0017400
- spipo26g0030000

MapMan bin: Cell wall organisation > pectin > rhamnogalacturonan I > modification and degradation > glycosyltransferase (MUCI70)
Identifier: 21.3.2.2.6
Parent bin: Cell wall organisation > pectin > rhamnogalacturonan I > modification and degradation
